Pathway: Valine, leucine and isoleucine degradation - Tardiphaga robiniae
KEGG pathway trb00280
Organism: Tardiphaga robiniae (Prokaryotes > Bacteria > Alphaproteobacteria > Tardiphaga)
Genes are placed on KEGG's reference pathway by orthology. The organism may not use every step.
Class: Metabolism > Amino acid metabolism

Propanoyl-CoA metabolism, propanoyl-CoA => succinyl-CoA (module M00741, complete in this genome):
1) Propanoyl-CoA => (S)-Methylmalonyl-CoA. ATP + Propanoyl-CoA + HCO3- <=> ADP + Orthophosphate + (S)-Methylmalonyl-CoA (R01859, EC 6.4.1.3). Catalysed by propionyl-CoA carboxylase alpha subunit: HB776_05440; propionyl-CoA carboxylase beta subunit: HB776_11655.
2) (S)-Methylmalonyl-CoA <=> (R)-Methylmalonyl-CoA. (R)-Methylmalonyl-CoA <=> (S)-Methylmalonyl-CoA (R02765, EC 5.1.99.1). Catalysed by methylmalonyl-CoA/ethylmalonyl-CoA epimerase: mce (HB776_06495).
3) (R)-Methylmalonyl-CoA <=> Succinyl-CoA (R00833, EC 5.4.99.2). Catalysed by methylmalonyl-CoA mutase: scpA (HB776_04180), HB776_04195.

Leucine degradation, leucine => acetoacetate + acetyl-CoA (module M00036, partly present):
1) L-Leucine <=> 4-Methyl-2-oxopentanoate. L-Leucine + 2-Oxoglutarate <=> 4-Methyl-2-oxopentanoate + L-Glutamate (R01090, EC 2.6.1.42). Catalysed by branched-chain amino acid aminotransferase: HB776_29965.
2) 4-Methyl-2-oxopentanoate + Enzyme N6-(lipoyl)lysine => [Dihydrolipoyllysine-residue (2-methylpropanoyl)transferase] S-(3-methylbutanoyl)dihydrolipoyllysine. Reaction R07601 then R07602. No gene is listed for this step.
3) [Dihydrolipoyllysine-residue (2-methylpropanoyl)transferase] S-(3-methylbutanoyl)dihydrolipoyllysine => 3-Methylbutanoyl-CoA + Enzyme N6-(dihydrolipoyl)lysine. Reaction R04097. No gene is listed for this step.
4) Enzyme N6-(dihydrolipoyl)lysine => Enzyme N6-(lipoyl)lysine. Enzyme N6-(dihydrolipoyl)lysine + NAD+ <=> Enzyme N6-(lipoyl)lysine + NADH + H+ (R07618, EC 1.8.1.4). Catalysed by dihydrolipoyl dehydrogenase: lpdA (HB776_06875), HB776_23635.
5) From the product of step 3: 3-Methylbutanoyl-CoA => 3-Methylcrotonyl-CoA. 3-Methylbutanoyl-CoA + FAD <=> 3-Methylcrotonyl-CoA + FADH2 (R04095, EC 1.3.8.4, 1.3.8.7). Catalysed by acyl-CoA dehydrogenase: HB776_00510, HB776_05365, HB776_12055, HB776_15065, HB776_18220, HB776_21520, HB776_28750; isovaleryl-CoA dehydrogenase: HB776_15050.
6) 3-Methylcrotonyl-CoA => 3-Methylglutaconyl-CoA. ATP + 3-Methylcrotonyl-CoA + HCO3- <=> ADP + Orthophosphate + 3-Methylglutaconyl-CoA (R04138, EC 6.4.1.4). Catalysed by 3-methylcrotonyl-CoA carboxylase alpha subunit: HB776_08315; 3-methylcrotonyl-CoA carboxylase beta subunit: HB776_08320.
7) 3-Methylglutaconyl-CoA <=> (S)-3-Hydroxy-3-methylglutaryl-CoA. Reaction R02085. No gene is listed for this step.
8) (S)-3-Hydroxy-3-methylglutaryl-CoA => Acetoacetate. (S)-3-Hydroxy-3-methylglutaryl-CoA <=> Acetyl-CoA + Acetoacetate (R01360, EC 4.1.3.4). Catalysed by hydroxymethylglutaryl-CoA lyase: HB776_08310.

Further reactions:
- (S)-2-Methylbutanoyl-CoA => 2-Methylbut-2-enoyl-CoA. (S)-2-Methylbutanoyl-CoA + Acceptor <=> 2-Methylbut-2-enoyl-CoA + Reduced acceptor (R03172, EC 1.3.8.7). Catalysed by acyl-CoA dehydrogenase: HB776_00510, HB776_05365, HB776_12055, HB776_15065, HB776_18220, HB776_21520, HB776_28750.
- 2-Methylbut-2-enoyl-CoA => (2S,3S)-3-Hydroxy-2-methylbutanoyl-CoA. (2S,3S)-3-Hydroxy-2-methylbutanoyl-CoA <=> 2-Methylbut-2-enoyl-CoA + H2O (R04204, EC 4.2.1.17). Catalysed by enoyl-CoA hydratase: HB776_04080; 3-hydroxyacyl-CoA dehydrogenase / enoyl-CoA hydratase / 3-hydroxybutyryl-CoA epimerase: HB776_26505, HB776_27915.
- (2S,3S)-3-Hydroxy-2-methylbutanoyl-CoA <=> 2-Methylacetoacetyl-CoA. (2S,3S)-3-Hydroxy-2-methylbutanoyl-CoA + NAD+ <=> 2-Methylacetoacetyl-CoA + NADH + H+ (R04203, EC 1.1.1.35). Catalysed by 3-hydroxyacyl-CoA dehydrogenase / enoyl-CoA hydratase / 3-hydroxybutyryl-CoA epimerase: HB776_26505, HB776_27915.
- 2-Methylacetoacetyl-CoA => Propanoyl-CoA + Acetyl-CoA. Propanoyl-CoA + Acetyl-CoA <=> CoA + 2-Methylacetoacetyl-CoA (R00927, EC 2.3.1.16). Catalysed by acetyl-CoA acyltransferase: HB776_09600, HB776_16170, HB776_30710.
- Acetyl-CoA <=> Acetoacetyl-CoA. 2 Acetyl-CoA <=> CoA + Acetoacetyl-CoA (R00238, EC 2.3.1.16, 2.3.1.9). Catalysed by acetyl-CoA C-acetyltransferase: HB776_05350, HB776_05730, HB776_06040, HB776_09600, HB776_16170, HB776_26500, HB776_26780, HB776_27745, HB776_27910, HB776_28710, HB776_30710.
- 2-Methylpropanoyl-CoA => 2-Methylprop-2-enoyl-CoA. 2-Methylpropanoyl-CoA + Acceptor <=> 2-Methylprop-2-enoyl-CoA + Reduced acceptor (R02661, EC 1.3.8.7). Catalysed by acyl-CoA dehydrogenase: HB776_00510, HB776_05365, HB776_12055, HB776_15065, HB776_18220, HB776_21520, HB776_28750.
- 2-Methylprop-2-enoyl-CoA => (S)-3-Hydroxyisobutyryl-CoA. 2-Methylprop-2-enoyl-CoA + H2O <=> (S)-3-Hydroxyisobutyryl-CoA (R04224, EC 4.2.1.17). Catalysed by enoyl-CoA hydratase: HB776_04080; 3-hydroxyacyl-CoA dehydrogenase / enoyl-CoA hydratase / 3-hydroxybutyryl-CoA epimerase: HB776_26505, HB776_27915.
- (S)-3-Hydroxyisobutyrate <=> (S)-Methylmalonate semialdehyde. (S)-3-Hydroxyisobutyrate + NAD+ <=> (S)-Methylmalonate semialdehyde + NADH + H+ (R05066, EC 1.1.1.31). Catalysed by 3-hydroxyisobutyrate dehydrogenase: HB776_04915, mmsB (HB776_06070), HB776_22265.
- (S)-Methylmalonate semialdehyde => Methylmalonate. (S)-Methylmalonate semialdehyde + NAD+ + H2O <=> Methylmalonate + NADH + H+ (R03869, EC 1.2.1.3). Catalysed by aldehyde dehydrogenase (NAD+): HB776_00915, HB776_03865.
- Methylmalonate => (R)-Methylmalonyl-CoA. Methylmalonate + CoA + ATP <=> (R)-Methylmalonyl-CoA + AMP + Diphosphate (R03383, EC 6.2.1.-). Catalysed by malonyl-CoA/methylmalonyl-CoA synthetase: HB776_25085.
- 3-Methylcrotonyl-CoA <=> 3-Hydroxyisovaleryl-CoA. 3-Hydroxyisovaleryl-CoA <=> 3-Methylcrotonyl-CoA + H2O (R04137, EC 4.2.1.17). Catalysed by enoyl-CoA hydratase: HB776_04080; 3-hydroxyacyl-CoA dehydrogenase / enoyl-CoA hydratase / 3-hydroxybutyryl-CoA epimerase: HB776_26505, HB776_27915.
- Acetoacetate <=> Acetoacetyl-CoA. Succinyl-CoA + Acetoacetate <=> Succinate + Acetoacetyl-CoA (R00410, EC 2.8.3.5). Catalysed by 3-oxoacid CoA-transferase subunit A: HB776_19625; 3-oxoacid CoA-transferase subunit B: HB776_19620.
- L-Valine <=> 3-Methyl-2-oxobutanoic acid. L-Valine + 2-Oxoglutarate <=> 3-Methyl-2-oxobutanoic acid + L-Glutamate (R01214, EC 2.6.1.42). Catalysed by branched-chain amino acid aminotransferase: HB776_29965.
- 2-Methyl-3-oxopropanoate => Propanoyl-CoA. 2-Methyl-3-oxopropanoate + CoA + NAD+ <=> Propanoyl-CoA + CO2 + NADH + H+ (R00922, EC 1.2.1.27). Catalysed by malonate-semialdehyde dehydrogenase (acetylating) / methylmalonate-semialdehyde dehydrogenase: HB776_06055, HB776_25760.
- L-Isoleucine <=> (S)-3-Methyl-2-oxopentanoic acid. L-Isoleucine + 2-Oxoglutarate <=> (S)-3-Methyl-2-oxopentanoic acid + L-Glutamate (R02199, EC 2.6.1.42). Catalysed by branched-chain amino acid aminotransferase: HB776_29965.
- L-3-Aminoisobutanoate <=> (S)-Methylmalonate semialdehyde. L-Alanine + (S)-Methylmalonate semialdehyde <=> Pyruvate + L-3-Aminoisobutanoate (R04187, EC 2.6.1.18). Catalysed by beta-alanine--pyruvate transaminase: HB776_09825.
- L-3-Aminoisobutanoate <=> (S)-Methylmalonate semialdehyde. L-3-Aminoisobutanoate + 2-Oxoglutarate <=> (S)-Methylmalonate semialdehyde + L-Glutamate (R04188, EC 2.6.1.22). Catalysed by 4-aminobutyrate aminotransferase / (S)-3-amino-2-methylpropionate transaminase / 5-aminovalerate transaminase: gabT (HB776_28905).

Compounds on the reference map, across all species:
Acetyl-CoA; Thiamin diphosphate; Succinyl-CoA; Propanoyl-CoA; L-Leucine; 3-Methyl-2-oxobutanoic acid; Acetoacetate; L-Valine; 4-Methyl-2-oxopentanoate; Acetoacetyl-CoA; 2-Methyl-3-oxopropanoate; (S)-3-Hydroxy-3-methylglutaryl-CoA; L-Isoleucine; 2-Methylpropanoyl-CoA; (S)-3-Methyl-2-oxopentanoic acid; (S)-Methylmalonyl-CoA; (R)-3-Amino-2-methylpropanoate; (R)-Methylmalonyl-CoA; Methylmalonate; 3-Methylbutanoyl-CoA; 3-Methylcrotonyl-CoA; 3-Methylglutaconyl-CoA; L-3-Aminoisobutanoate; 2-Methylacetoacetyl-CoA; 2-Methylbut-2-enoyl-CoA; 2-Methylprop-2-enoyl-CoA; (2S,3S)-3-Hydroxy-2-methylbutanoyl-CoA; Branched chain fatty acid; 3-Hydroxyisovaleryl-CoA; (S)-3-Hydroxyisobutyryl-CoA; (S)-3-Hydroxyisobutyrate; (S)-Methylmalonate semialdehyde; Enzyme N6-(lipoyl)lysine; Enzyme N6-(dihydrolipoyl)lysine; 3-Methyl-1-hydroxybutyl-ThPP; [Dihydrolipoyllysine-residue (2-methylpropanoyl)transferase] S-(3-methylbutanoyl)dihydrolipoyllysine; 2-Methyl-1-hydroxypropyl-ThPP; [Dihydrolipoyllysine-residue (2-methylpropanoyl)transferase] S-(2-methylpropanoyl)dihydrolipoyllysine; 2-Methyl-1-hydroxybutyl-ThPP; [Dihydrolipoyllysine-residue (2-methylpropanoyl)transferase] S-(2-methylbutanoyl)dihydrolipoyllysine; (S)-2-Methylbutanoyl-CoA; 3-Hydroxyisovalerate

Modules complete in this genome:
- Propanoyl-CoA metabolism, propanoyl-CoA => succinyl-CoA (M00741)

Related pathways:
- Citrate cycle (TCA cycle); Pyrimidine metabolism; Valine, leucine and isoleucine biosynthesis; Propanoate metabolism; Terpenoid backbone biosynthesis
